IMP biosynthesis via de novo pathway in Paenibacillus selenitireducens

Class: Purine metabolism. Proteins placed by automatic annotation (unreviewed entries).

Sub-pathway: IMP from 5-formamido-1-(5-phospho-D-ribosyl)imidazole-4-carboxamide
Step 1 of 1: IMP cyclohydrolase (EC 3.5.4.10); phosphoribosylaminoimidazolecarboxamide formyltransferase (EC 2.1.2.3). Genes: purH (BVG16_28560, A0A1T2X139)
  IMP + H2O = 5-formamido-1-(5-phospho-D-ribosyl)imidazole-4-carboxamide [RHEA:18445]
  (6R)-10-formyltetrahydrofolate + 5-amino-1-(5-phospho-beta-D-ribosyl)imidazole-4-carboxamide = 5-formamido-1-(5-phospho-D-ribosyl)imidazole-4-carboxamide + (6S)-5,6,7,8-tetrahydrofolate [RHEA:22192]

Sub-pathway: N(1)-(5-phospho-D-ribosyl)glycinamide from 5-phospho-alpha-D-ribose 1-diphosphate
Step 1 of 2: amidophosphoribosyltransferase (EC 2.4.2.14). Genes: purF (BVG16_28545, A0A1T2X1H6)
  5-phospho-beta-D-ribosylamine + L-glutamate + diphosphate = 5-phospho-alpha-D-ribose 1-diphosphate + L-glutamine + H2O [RHEA:14905]
Step 2 of 2: phosphoribosylamine--glycine ligase (EC 6.3.4.13). Genes: purD (BVG16_28565, A0A1T2X0M2)
  5-phospho-beta-D-ribosylamine + glycine + ATP = N(1)-(5-phospho-beta-D-ribosyl)glycinamide + ADP + phosphate + H(+) [RHEA:17453]

Sub-pathway: N(2)-formyl-N(1)-(5-phospho-D-ribosyl)glycinamide from N(1)-(5-phospho-D-ribosyl)glycinamide (10-formyl THF route)
Step 1 of 1: phosphoribosylglycinamide formyltransferase 1 (EC 2.1.2.2). Genes: purN (BVG16_28555, A0A1T2X0U6)
  N(1)-(5-phospho-beta-D-ribosyl)glycinamide + (6R)-10-formyltetrahydrofolate = N(2)-formyl-N(1)-(5-phospho-beta-D-ribosyl)glycinamide + (6S)-5,6,7,8-tetrahydrofolate + H(+) [RHEA:15053]

Sub-pathway: N(2)-formyl-N(1)-(5-phospho-D-ribosyl)glycinamide from N(1)-(5-phospho-D-ribosyl)glycinamide (formate route)
Step 1 of 1: phosphoribosylglycinamide formyltransferase 2 (EC 6.3.1.21). Genes: purT (BVG16_29550, A0A1T2X030)
  N(1)-(5-phospho-beta-D-ribosyl)glycinamide + formate + ATP = N(2)-formyl-N(1)-(5-phospho-beta-D-ribosyl)glycinamide + ADP + phosphate + H(+) [RHEA:24829]

Sub-pathway: 5-amino-1-(5-phospho-D-ribosyl)imidazole from N(2)-formyl-N(1)-(5-phospho-D-ribosyl)glycinamide
Step 1 of 2: phosphoribosylformylglycinamidine synthase (EC 6.3.5.3). Genes: purS (BVG16_28530, A0A1T2X0M5), purL (BVG16_28540, A0A1T2X0P8)
  N(2)-formyl-N(1)-(5-phospho-beta-D-ribosyl)glycinamide + L-glutamine + ATP + H2O = 2-formamido-N(1)-(5-O-phospho-beta-D-ribosyl)acetamidine + L-glutamate + ADP + phosphate + H(+) [RHEA:17129]
Step 1 of 2: phosphoribosylformylglycinamidine synthase (EC 6.3.5.3); glutaminase (EC 3.5.1.2). Genes: purQ (BVG16_28535, A0A1T2X0T4)
  N(2)-formyl-N(1)-(5-phospho-beta-D-ribosyl)glycinamide + L-glutamine + ATP + H2O = 2-formamido-N(1)-(5-O-phospho-beta-D-ribosyl)acetamidine + L-glutamate + ADP + phosphate + H(+) [RHEA:17129]
  L-glutamine + H2O = L-glutamate + NH4(+) [RHEA:15889]
Step 2 of 2: phosphoribosylformylglycinamidine cyclo-ligase (EC 6.3.3.1). Genes: purM (BVG16_28550, A0A1T2X0J7)
  2-formamido-N(1)-(5-O-phospho-beta-D-ribosyl)acetamidine + ATP = 5-amino-1-(5-phospho-beta-D-ribosyl)imidazole + ADP + phosphate + H(+) [RHEA:23032]

Sub-pathway: 5-amino-1-(5-phospho-D-ribosyl)imidazole-4-carboxylate from 5-amino-1-(5-phospho-D-ribosyl)imidazole (N5-CAIR route)
Step 1 of 2: 5-(carboxyamino)imidazole ribonucleotide synthase (EC 6.3.4.18). Genes: purK (BVG16_28515, A0A1T2X0K7)
  5-amino-1-(5-phospho-beta-D-ribosyl)imidazole + hydrogencarbonate + ATP = 5-carboxyamino-1-(5-phospho-D-ribosyl)imidazole + ADP + phosphate + 2 H(+) [RHEA:19317]
Step 2 of 2: 5-(carboxyamino)imidazole ribonucleotide mutase (EC 5.4.99.18). Genes: purE (BVG16_28510, A0A1T2X130)
  5-carboxyamino-1-(5-phospho-D-ribosyl)imidazole + H(+) = 5-amino-1-(5-phospho-D-ribosyl)imidazole-4-carboxylate [RHEA:13193]

Sub-pathway: 5-amino-1-(5-phospho-D-ribosyl)imidazole-4-carboxamide from 5-amino-1-(5-phospho-D-ribosyl)imidazole-4-carboxylate
Step 1 of 2: phosphoribosylaminoimidazolesuccinocarboxamide synthase (EC 6.3.2.6). Genes: purC (BVG16_28525, A0A1T2X0H4)
  5-amino-1-(5-phospho-D-ribosyl)imidazole-4-carboxylate + L-aspartate + ATP = (2S)-2-[5-amino-1-(5-phospho-beta-D-ribosyl)imidazole-4-carboxamido]succinate + ADP + phosphate + 2 H(+) [RHEA:22628]
Step 2 of 2: adenylosuccinate lyase (EC 4.3.2.2). Genes: BVG16_28520 (A0A1T2X0K0)
  (2S)-2-[5-amino-1-(5-phospho-beta-D-ribosyl)imidazole-4-carboxamido]succinate = 5-amino-1-(5-phospho-beta-D-ribosyl)imidazole-4-carboxamide + fumarate [RHEA:23920]
  N(6)-(1,2-dicarboxyethyl)-AMP = fumarate + AMP [RHEA:16853]

Sub-pathway: formate from 10-formyl-5,6,7,8-tetrahydrofolate
Step 1 of 1: formyltetrahydrofolate deformylase (EC 3.5.1.10). Genes: purU (BVG16_17410, A0A1T2XAR1)
  (6R)-10-formyltetrahydrofolate + H2O = (6S)-5,6,7,8-tetrahydrofolate + formate + H(+) [RHEA:19833]
